Pathway: Vancomycin resistance - Streptomyces clavuligerus
KEGG pathway sclf01502
Organism: Streptomyces clavuligerus (Prokaryotes > Bacteria > Actinomycetota > Streptomyces)
Derived from the reference map by orthology, which does not show that the pathway is active here.
Class: Human Diseases > Drug resistance: antimicrobial

Interactions and regulation (reference wiring, genes placed by orthology)
* Key: -> activation, -| inhibition, => induced expression, =| repressed expression, --- binding, -+- dissociation, ..> indirect effect, -/- lost interaction, ... state change.
* Vancomycin is linked to BB341_22520 [vanSAc] (relation type not given)
* BB341_22520 [vanSAc] -> BB341_22525 [vanRAc] (phosphorylation)
* BB341_22525 [vanRAc] => BB341_22530 [vanY]

Genes
* BB341_22520: histidine kinase [K18351; EC 2.7.13.3]
* BB341_22525: DNA-binding response regulator [K18352]
* BB341_06355: D-alanine--D-alanine ligase A [K01921; EC 6.3.2.4]
* BB341_11450: D-alanine--D-alanine ligase [K01921; EC 6.3.2.4]
* BB341_10295: alanine racemase [K01775; EC 5.1.1.1]
* BB341_11455: alanine racemase [K01775; EC 5.1.1.1]
* BB341_21615: UDP-N-acetylmuramoyl-tripeptide--D-alanyl-D-alanine ligase [K01929; EC 6.3.2.10]
* BB341_21620: phospho-N-acetylmuramoyl-pentapeptide-transferase [K01000; EC 2.7.8.13]
* BB341_21635: undecaprenyldiphospho-muramoylpentapeptide beta-N-acetylglucosaminyltransferase [K02563; EC 2.4.1.227]
* BB341_22530: peptidase M15 [K07260; EC 3.4.17.14]
* BB341_20770: hypothetical protein [K18353]
